Phytohormone action > abscisic acid > perception and signalling > receptor activities
Physcomitrium patens, MapMan bin assignment (PLAZA 5.0)

Identifier: 11.1.2.1
Parent bin: Phytohormone action > abscisic acid > perception and signalling
Child terms with annotated genes: Phytohormone action > abscisic acid > perception and signalling > receptor activities > cytoplasm-localized receptor complex (9)

Phytohormone action > abscisic acid > perception and signalling > receptor activities > cytoplasm-localized receptor complex (9):
LOC112278016 LOC112284218 LOC112284842 LOC112287042 LOC112288133 LOC112290496 Pp3c15_19950 Pp3c3_660 Pp3c7_4410
